Pathway: Tryptophan metabolism - Sulfurospirillum multivorans
KEGG pathway smul00380
Organism: Sulfurospirillum multivorans (Prokaryotes > Bacteria > Campylobacterota > Sulfurospirillum)
Projected from a reference pathway through KEGG orthologs, so not all of it need apply to this organism.
Class: Metabolism > Amino acid metabolism

## Reactions
- 3-Hydroxyanthranilate => Cinnavalininate. 2 3-Hydroxyanthranilate + 4 Oxygen <=> Cinnavalininate + 2 Superoxide + 2 Hydrogen peroxide + 2 H+ (R02670, EC 1.11.1.6). Catalysed by catalase: SMUL_3224.
- Indole-3-acetaldehyde => Indole-3-acetate. Indole-3-acetaldehyde + NAD+ + H2O <=> Indole-3-acetate + NADH + H+ (R02678, EC 1.2.1.3). Catalysed by aldehyde dehydrogenase (NAD+): SMUL_0213.
- 3-Indoleacetonitrile => Indole-3-acetate. 3-Indoleacetonitrile + 2 H2O <=> Indole-3-acetate + Ammonia (R03093, EC 3.5.5.1). Catalysed by nitrilase: SMUL_0659.
- 5-Hydroxyindoleacetaldehyde => 5-Hydroxyindoleacetate. 5-Hydroxyindoleacetaldehyde + NAD+ + H2O <=> 5-Hydroxyindoleacetate + H+ + NADH (R04903, EC 1.2.1.3). Catalysed by aldehyde dehydrogenase (NAD+): SMUL_0213.
